Lipopolysaccharide biosynthesis - Aureliella helgolandensis
KEGG pathway ahel00540
Organism: Aureliella helgolandensis (Prokaryotes > Bacteria > Planctomycetota > Aureliella)
The steps and any description are KEGG's general ones. This genome's genes are matched to them by orthology.
Class: Metabolism > Glycan biosynthesis and metabolism

[KDO2-lipid A biosynthesis, Raetz pathway, LpxL-LpxM type (module M00060, partly present)]
(1) UDP-N-acetyl-alpha-D-glucosamine => UDP-3-O-(3-hydroxytetradecanoyl)-N-acetylglucosamine. (3R)-3-Hydroxytetradecanoyl-[acyl-carrier protein] + UDP-N-acetyl-alpha-D-glucosamine <=> Acyl-carrier protein + UDP-3-O-(3-hydroxytetradecanoyl)-N-acetylglucosamine (R04567, EC 2.3.1.129). Catalysed by UDP-N-acetylglucosamine acyltransferase: lpxA (Q31a_06690).
(2) UDP-3-O-(3-hydroxytetradecanoyl)-N-acetylglucosamine => UDP-3-O-(3-hydroxytetradecanoyl)-D-glucosamine. UDP-3-O-(3-hydroxytetradecanoyl)-N-acetylglucosamine + H2O <=> UDP-3-O-(3-hydroxytetradecanoyl)-D-glucosamine + Acetate (R04587, EC 3.5.1.108). Catalysed by UDP-3-O-[3-hydroxymyristoyl] N-acetylglucosamine deacetylase: lpxC (Q31a_06680).
(3) UDP-3-O-(3-hydroxytetradecanoyl)-D-glucosamine => UDP-2,3-bis(3-hydroxytetradecanoyl)glucosamine. UDP-3-O-(3-hydroxytetradecanoyl)-D-glucosamine + (3R)-3-Hydroxytetradecanoyl-[acyl-carrier protein] <=> UDP-2,3-bis(3-hydroxytetradecanoyl)glucosamine + Acyl-carrier protein (R04550, EC 2.3.1.191). Catalysed by UDP-3-O-[3-hydroxymyristoyl] glucosamine N-acyltransferase: lpxD (Q31a_28040).
(4) UDP-2,3-bis(3-hydroxytetradecanoyl)glucosamine => Lipid X. UDP-2,3-bis(3-hydroxytetradecanoyl)glucosamine + H2O <=> UMP + Lipid X (R04549, EC 3.6.1.54). Catalysed by UDP-2,3-diacylglucosamine hydrolase: Q31a_28030.
(5) UDP-2,3-bis(3-hydroxytetradecanoyl)glucosamine + Lipid X => Lipid A disaccharide. UDP-2,3-bis(3-hydroxytetradecanoyl)glucosamine + Lipid X <=> UDP + Lipid A disaccharide (R04606, EC 2.4.1.182). Catalysed by lipid-A-disaccharide synthase: Q31a_27790.
(6) Lipid A disaccharide => 2,3,2'3'-Tetrakis(3-hydroxytetradecanoyl)-D-glucosaminyl-1,6-beta-D-glucosamine 1,4'-bisphosphate. ATP + Lipid A disaccharide <=> ADP + 2,3,2'3'-Tetrakis(3-hydroxytetradecanoyl)-D-glucosaminyl-1,6-beta-D-glucosamine 1,4'-bisphosphate (R04657, EC 2.7.1.130). Catalysed by tetraacyldisaccharide 4'-kinase: lpxK (Q31a_60510).
(7) 2,3,2'3'-Tetrakis(3-hydroxytetradecanoyl)-D-glucosaminyl-1,6-beta-D-glucosamine 1,4'-bisphosphate => 3-Deoxy-D-manno-octulosonyl-lipid IV(A). 2,3,2'3'-Tetrakis(3-hydroxytetradecanoyl)-D-glucosaminyl-1,6-beta-D-glucosamine 1,4'-bisphosphate + CMP-3-deoxy-D-manno-octulosonate <=> 3-Deoxy-D-manno-octulosonyl-lipid IV(A) + CMP (R04658, EC 2.4.99.12). Catalysed by 3-deoxy-D-manno-octulosonic-acid transferase: waaA (Q31a_12360).
(8) 3-Deoxy-D-manno-octulosonyl-lipid IV(A) => KDO2-lipid IVA. 3-Deoxy-D-manno-octulosonyl-lipid IV(A) + CMP-3-deoxy-D-manno-octulosonate <=> KDO2-lipid IVA + CMP (R05074, EC 2.4.99.13). Catalysed by 3-deoxy-D-manno-octulosonic-acid transferase: waaA.
(9) KDO2-lipid IVA => Lauroyl-KDO2-lipid IV(A). Dodecanoyl-[acyl-carrier protein] + KDO2-lipid IVA <=> Lauroyl-KDO2-lipid IV(A) + Acyl-carrier protein (R05146, EC 2.3.1.241). Catalysed by Kdo2-lipid IVA lauroyltransferase/acyltransferase: htrB (Q31a_46960).
(10) Lauroyl-KDO2-lipid IV(A) => KDO2-lipid A. Reaction R05075. No gene is listed for this step.

[Further reactions]
- D-Arabinose 5-phosphate => 3-Deoxy-D-manno-octulosonate 8-phosphate. 3-Deoxy-D-manno-octulosonate 8-phosphate + Orthophosphate <=> Phosphoenolpyruvate + D-Arabinose 5-phosphate + H2O (R03254, EC 2.5.1.55). Catalysed by 2-dehydro-3-deoxyphosphooctonate aldolase (KDO 8-P synthase): kdsA (Q31a_10760).
- 3-Deoxy-D-manno-octulosonate 8-phosphate => 3-Deoxy-D-manno-octulosonate. 3-Deoxy-D-manno-octulosonate 8-phosphate + H2O <=> 3-Deoxy-D-manno-octulosonate + Orthophosphate (R03350, EC 3.1.3.45). Catalysed by 3-deoxy-D-manno-octulosonate 8-phosphate phosphatase (KDO 8-P phosphatase): kdsC (Q31a_04160).
- 3-Deoxy-D-manno-octulosonate => CMP-3-deoxy-D-manno-octulosonate. CTP + 3-Deoxy-D-manno-octulosonate <=> Diphosphate + CMP-3-deoxy-D-manno-octulosonate (R03351, EC 2.7.7.38). Catalysed by 3-deoxy-manno-octulosonate cytidylyltransferase (CMP-KDO synthetase): kpsU (Q31a_64600).
- Octadecanoyl-[acyl-carrier protein] + H. pylori KDO2-lipid IVA <=> Stearoyl-KDO2-lipid IVA + Acyl-carrier protein (R12193, EC 2.3.1.-). Catalysed by Kdo2-lipid IVA lauroyltransferase/acyltransferase: htrB.
- D-Arabinose 5-phosphate <=> D-Ribulose 5-phosphate (R01530, EC 5.3.1.13). Catalysed by arabinose-5-phosphate isomerase: kdsD (Q31a_04170).
- 3-Deoxy-D-manno-octulosonyl-lipid IV(A) + CMP-3-deoxy-D-manno-octulosonate <=> Di[3-deoxy-D-manno-octulosonyl]-lipid IV(A) + CMP (R06285, EC 2.4.99.13). Catalysed by 3-deoxy-D-manno-octulosonic-acid transferase: waaA.

[Other genes on the map]
- rfaC (Q31a_14030): Lipopolysaccharide heptosyltransferase 1 [K02841; EC 2.4.99.23]
